# Steroid degradation - Candidatus Sulfidibacterium hydrothermale
KEGG pathway shyr00984
Organism: Candidatus Sulfidibacterium hydrothermale (Prokaryotes > Bacteria > Bacteroidota > Sulfidibacterium)
Projected from a reference pathway through KEGG orthologs, so not all of it need apply to this organism.
Class: Metabolism > Xenobiotics biodegradation and metabolism

[Reactions]
* Cholesterol => Cholest-4-en-3-one. Cholesterol + Oxygen <=> Cholest-4-en-3-one + Hydrogen peroxide (R01459, EC 1.1.3.6). Catalysed by cholesterol oxidase: LA303_03200.
* 3-[(3aS,4S,5R,7aS)-5-Hydroxy-7a-methyl-1-oxooctahydro-1H-inden-4-yl]-3-oxopropanoyl-CoA => Acetyl-CoA + (3aS,4S,5R,7aS)-5-Hydroxy-7a-methyl-1-oxooctahydro-1H-indene-4-carboxyl-CoA. 3-[(3aS,4S,5R,7aS)-5-Hydroxy-7a-methyl-1-oxooctahydro-1H-inden-4-yl]-3-oxopropanoyl-CoA + CoA <=> (3aS,4S,5R,7aS)-5-Hydroxy-7a-methyl-1-oxooctahydro-1H-indene-4-carboxyl-CoA + Acetyl-CoA (R13479, EC 2.3.1.16). Catalysed by acetyl-CoA acyltransferase: LA303_07520.
* 9-Carboxy-6-methyl-3,7-dioxononanoyl-CoA => Acetyl-CoA + 7-Carboxy-4-methyl-5-oxoheptanoyl-CoA. 9-Carboxy-6-methyl-3,7-dioxononanoyl-CoA + CoA <=> 7-Carboxy-4-methyl-5-oxoheptanoyl-CoA + Acetyl-CoA (R13483, EC 2.3.1.16). Catalysed by acetyl-CoA acyltransferase: LA303_07520.
* 3,24-Dioxocholest-4-en-26-oyl-CoA => Propanoyl-CoA + 3-Oxochol-4-en-24-oyl-CoA. 3,24-Dioxocholest-4-en-26-oyl-CoA + CoA <=> 3-Oxochol-4-en-24-oyl-CoA + Propanoyl-CoA (R13467, EC 2.3.1.16). Catalysed by acetyl-CoA acyltransferase: LA303_07520.
* 3,22-Dioxochol-4-en-24-oyl-CoA => Acetyl-CoA + 3-Oxopregnene-20-carboxyl-CoA. 3,22-Dioxochol-4-en-24-oyl-CoA + CoA <=> 3-Oxopregnene-20-carboxyl-CoA + Acetyl-CoA (R13471, EC 2.3.1.16). Catalysed by acetyl-CoA acyltransferase: LA303_07520.
